Pseudomonas aeruginosa DVT425

Carbohydrate-active enzymes of this genome, by CAZy family (locus or protein name [GenBank protein]).
Taxonomy ID: 287
Lineage: cellular organisms; Bacteria; Pseudomonadati; Pseudomonadota; Gammaproteobacteria; Pseudomonadales; Pseudomonadaceae; Pseudomonas; group; Pseudomonas aeruginosa
Glycoside Hydrolases (GH) in 35 proteins; GlycosylTransferases (GT) in 48 proteins; Polysaccharide Lyases (PL) in 3 proteins; Carbohydrate Esterases (CE) in 4 proteins; Auxiliary Activitys (AA) in 1 proteins; Carbohydrate-Binding Modules (CBM) in 13 proteins

GH3 (2): HB740_15095 (BglX) [QKR21962.1]; HB740_07810 (NagZ) [QKR20573.1]
GH13 (4): HB740_12940 [QKR21548.1]; HB740_12935 (TreS) [QKR21547.1]; HB740_12720 (fragment) [QKR21504.1]; HB740_12885 [QKR21537.1]
GH17+GT2 (1): HB740_20145 [QKR22927.1]
GH18+CBM12 (1): HB740_12075 [QKR21378.1]
GH19 (1): HB740_16955 [QKR22318.1]
GH23 (3): HB740_07735 [QKR20558.1]; HB740_08525 [QKR20710.1]; HB740_03965 (MltF) [QKR19838.1]
GH23+CBM50+CBM50+CBM50 (1): HB740_14635 [QKR21878.1]
GH37 (1): HB740_11495 (TreA) [QKR21265.1]
GH39 (1): HB740_12390 [QKR21440.1]
GH50 (1): HB740_20795 [QKR23053.1]
GH73 (1): HB740_20595 (FlgJ) [QKR23013.1]
GH77 (1): HB740_12880 (MalQ) [QKR21536.1]
GH102 (1): HB740_19850 [QKR22868.1]
GH103 (4): HB740_20105 [QKR22919.1]; HB740_23615 (MltB) [QKR23579.1]; HB740_02625 (MltB) [QKR19584.1]; HB740_02665 [QKR19592.1]
GH166+CE21 (1): HB740_07510 [QKR20514.1]
GH186 (1): HB740_27625 [QKR24333.1]
GHnc (5): HB740_12425 [QKR21447.1]; HB740_10385 [QKR21054.1]; HB740_24615 [QKR23767.1]; HB740_08025 (MltG) [QKR20614.1]; HB740_02630 [QKR19585.1]
GT1 (1): HB740_05320 [QKR20102.1]
GT2 (10): HB740_05045 (ArnC) [QKR20048.1]; HB740_27235 [QKR24255.1]; HB740_26315 [QKR24077.1]; HB740_20970 [QKR24935.1]; HB740_20305 [QKR22955.1]; HB740_05105 [QKR20060.1]; HB740_12410 [QKR21444.1]; HB740_22560 [QKR23380.1]; HB740_19440 (fragment) [QKR24923.1]; HB740_27620 (MdoH) [QKR24332.1]
GT2+GT2 (1): HB740_20515 [QKR22997.1]
GT4 (17): HB740_12395 [QKR21441.1]; HB740_22930 [QKR23447.1]; HB740_06710 [QKR20368.1]; N-acetylgalactosaminyltransferase (HB740_27285) [QKR24265.1]; HB740_27255 [QKR24259.1]; HB740_12380 [QKR21438.1]; HB740_07070 [QKR20437.1]; HB740_12385 [QKR21439.1]; HB740_19445 [QKR22794.1]; HB740_21820 [QKR23241.1]; HB740_29590 [QKR24709.1]; HB740_29550 [QKR24702.1]; HB740_07535 (PelF) [QKR20519.1]; HB740_19435 [QKR22793.1]; HB740_29595 [QKR24710.1]; HB740_19465 [QKR24926.1]; HB740_29555 [QKR24703.1]
GT5 (1): HB740_12870 (GlgA) [QKR21534.1]
GT9 (2): HB740_27290 (WaaC) [QKR24266.1]; HB740_27295 (WaaF) [QKR24267.1]
GT19 (1): HB740_04580 (LpxB) [QKR19960.1]
GT28 (1): HB740_23450 (MurG) [QKR23548.1]
GT30 (1): HB740_27175 [QKR24243.1]
GT35 (1): HB740_12980 [QKR21556.1]
GT51 (3): HB740_27460 [QKR24300.1]; HB740_25700 (MrcB) [QKR23962.1]; HB740_18230 (MtgA) [QKR22562.1]
GT83 (1): HB740_05030 (ArnT) [QKR20045.1]
GT84+GH189+GH94 (1): HB740_24755 [QKR23793.1]
GT104 (1): HB740_08595 (EarP) [QKR20722.1]
GT119 (2): HB740_23455 (FtsW) [QKR23549.1]; HB740_02620 (RodA) [QKR24842.1]
GT121 (1): HB740_27230 [QKR24254.1]
GT122 (1): HB740_07060 (fragment) [QKR20435.1]
GTnc (1): HB740_07040 (PseG) [QKR20431.1]
PL5 (1): HB740_05075 [QKR20054.1]
PL7 (2): HB740_20125 [QKR22923.1]; HB740_14805 [QKR21906.1]
CE4 (1): HB740_01360 (PuuE) [QKR19343.1]
CE9 (1): HB740_04000 (NagA) [QKR19845.1]
CE11 (1): HB740_23420 [QKR23542.1]
AA10+CBM73 (1): HB740_21770 (CbpD) [QKR23231.1]
CBM48+GH13 (3): HB740_12895 (GlgX) [QKR21539.1]; HB740_12875 (TreZ) [QKR21535.1]; HB740_12930 (GlgB) [QKR21546.1]
CBM50 (5): HB740_04680 [QKR19979.1]; HB740_26965 [QKR24201.1]; HB740_00100 [QKR19101.1]; HB740_28145 (LysM) [QKR24435.1]; HB740_26845 [QKR24179.1]
CBMnc+CBM22 (1): HB740_09010 [QKR20800.1]